CTP biosynthesis via de novo pathway in Bordetella genomosp. 8

Class: Pyrimidine metabolism. Proteins placed by automatic annotation (unreviewed entries).

Sub-pathway: UDP from UMP (UMPK route)
Step 1 of 1: UMP kinase (EC 2.7.4.22). Genes: pyrH (CAL12_12125, A0A1W6YKI3)
  UMP + ATP = UDP + ADP [RHEA:24400]

Sub-pathway: CTP from UDP
Step 2 of 2: CTP synthase (glutamine hydrolyzing) (EC 6.3.4.2). Genes: pyrG (CAL12_08645, A0A1W6YIN8)
  UTP + L-glutamine + ATP + H2O = CTP + L-glutamate + ADP + phosphate + 2 H(+) [RHEA:26426]
  L-glutamine + H2O = L-glutamate + NH4(+) [RHEA:15889]
  UTP + NH4(+) + ATP = CTP + ADP + phosphate + 2 H(+) [RHEA:16597]
